L-serine biosynthesis in Bacillus solimangrovi

Class: Amino-acid biosynthesis. Proteins placed by automatic annotation (unreviewed entries).

Sub-pathway: L-serine from 3-phospho-D-glycerate
Step 1 of 3: phosphoglycerate dehydrogenase (EC 1.1.1.95); 2-oxoglutarate reductase (EC 1.1.1.399). Genes: BFG57_00495 (A0A1E5LHF6)
  (2R)-3-phosphoglycerate + NAD(+) = 3-phosphooxypyruvate + NADH + H(+) [RHEA:12641]
  (R)-2-hydroxyglutarate + NAD(+) = 2-oxoglutarate + NADH + H(+) [RHEA:49612]
Step 2 of 3: phosphoserine transaminase (EC 2.6.1.52). Genes: serC (BFG57_17960, A0A1E5LCA5)
  O-phospho-L-serine + 2-oxoglutarate = 3-phosphooxypyruvate + L-glutamate [RHEA:14329]
  4-(phosphooxy)-L-threonine + 2-oxoglutarate = (R)-3-hydroxy-2-oxo-4-phosphooxybutanoate + L-glutamate [RHEA:16573]
